# ABC transporters - Methanocorpusculum labreanum
KEGG pathway mla02010
Organism: Methanocorpusculum labreanum (Prokaryotes > Archaea > Methanobacteriota > Methanocorpusculum)
Projected from a reference pathway through KEGG orthologs, so not all of it need apply to this organism.
Class: Environmental Information Processing > Membrane transport

The ATP-binding cassette (ABC) transporters form one of the largest known protein families, and are widespread in bacteria, archaea, and eukaryotes. They couple ATP hydrolysis to active transport of a wide variety of substrates such as ions, sugars, lipids, sterols, peptides, proteins, and drugs. The structure of a prokaryotic ABC transporter usually consists of three components; typically two integral membrane proteins each having six transmembrane segments, two peripheral proteins that bind and hydrolyze ATP, and a periplasmic (or lipoprotein) substrate-binding protein. Many of the genes for the three components form operons as in fact observed in many bacterial and archaeal genomes. On the other hand, in a typical eukaryotic ABC transporter, the membrane spanning protein and the ATP-binding protein are fused, forming a multi-domain protein with the membrane-spanning domain (MSD) and the nucleotide-binding domain (NBD).

Interactions and regulation (reference wiring, genes placed by orthology):
- Key: -> activation, -| inhibition, => induced expression, =| repressed expression, --- binding, -+- dissociation, ..> indirect effect, -/- lost interaction, ... state change.
- Orthophosphate is linked to the complex of Mlab_1116 [pstB] + Mlab_1117 [pstC] + Mlab_1118 [pstS] (relation type not given)
- Molybdate/Tungstate is linked to the complex of Mlab_1024 [wtpC] + Mlab_1023 [wtpB] + Mlab_1025 [wtpA] (relation type not given)
- Tungstate is linked to the complex of Mlab_0467 [tupC] + Mlab_0466 [tupB] + Mlab_0465 [tupA] (relation type not given)
- Alkanesulfonate is linked to the complex of Mlab_0378 [ssuB] + Mlab_0377 [ssuC] + Mlab_0376 [ssuA] (relation type not given)
- Betaine/Choline/L-Proline is linked to the complex of Mlab_1060 [proV] + Mlab_1061 [proW] + Mlab_1062 [proX] (relation type not given)
- L-Valine/L-Leucine/L-Isoleucine is linked to Mlab_1670 [livK] (relation type not given)
- Cobalt ion is linked to the complex of Mlab_1073 [cbiM]/Mlab_1390 [cbiQ] + Mlab_0380 [cbiM]/Mlab_1073 [cbiM]/Mlab_1085 [cbiM] + Mlab_1074 [cbiO]/Mlab_1391 [cbiO] + Mlab_1084 [cbiN] (relation type not given)
- Nickel is linked to the complex of Mlab_1073 [cbiM]/Mlab_1390 [cbiQ] + Mlab_0380 [cbiM]/Mlab_1073 [cbiM]/Mlab_1085 [cbiM] + Mlab_1074 [cbiO]/Mlab_1391 [cbiO] (relation type not given)
- Biotin is linked to Mlab_0132 [bioY] (relation type not given)
- Biotin is linked to the complex of Mlab_0027 [ecfT]/Mlab_0260 [ecfT] + Mlab_0133 [ecfA1] + Mlab_0132 [bioY] + Mlab_0134 [ecfA2] (relation type not given)

Genes:
- Mlab_0465: ABC-type tungstate transport system permease component-like protein [K05772]
- Mlab_0466: binding-protein-dependent transport systems inner membrane component [K05773]
- Mlab_0467: ABC transporter related protein [K06857; EC 7.3.2.6]
- Mlab_1025: tungstate/molybdate binding protein [K15495]
- Mlab_1023: tungstate/molybdate transport system permease protein [K15496]
- Mlab_1024: tungstate/molybdate transport system ATP-binding protein [K15497; EC 7.3.2.5, 7.3.2.6]
- Mlab_0376: ABC-type nitrate/sulfonate/bicarbonate transport systems periplasmic components-like protein [K15553]
- Mlab_0377: binding-protein-dependent transport systems inner membrane component [K15554]
- Mlab_0378: ABC transporter related protein [K15555; EC 7.6.2.14]
- Mlab_1062: Substrate-binding region of ABC-type glycine betaine transport system [K02002]
- Mlab_1061: binding-protein-dependent transport systems inner membrane component [K02001]
- Mlab_1060: glycine betaine/L-proline ABC transporter, ATPase subunit [K02000; EC 7.6.2.9]
- Mlab_1118: phosphate binding protein [K02040]
- Mlab_1117: phosphate ABC transporter, inner membrane subunit PstA [K02037, K02038]
- Mlab_1116: phosphate ABC transporter, ATPase subunit [K02036; EC 7.3.2.1]
- Mlab_1670: Extracellular ligand-binding receptor [K01999]
- Mlab_1084: Cobalt transport protein CbiN [K02009]
- Mlab_0380: cobalamin biosynthesis protein CbiM [K02007]
- Mlab_1073: cobalamin biosynthesis protein CbiM [K02007, K02008]
- Mlab_1085: cobalamin biosynthesis protein CbiM [K02007]
- Mlab_1390: cobalt ABC transporter, inner membrane subunit CbiQ [K02008]
- Mlab_1074: cobalt ABC transporter, ATPase subunit [K02006]
- Mlab_1391: cobalt ABC transporter, ATPase subunit [K02006]
- Mlab_0132: BioY protein [K03523]
- Mlab_0027: cobalt transport protein [K16785]
- Mlab_0260: cobalt transport protein [K16785]
- Mlab_0133: ABC transporter related protein [K16786; EC 7.-.-.-]
- Mlab_0134: ABC transporter related protein [K16787; EC 7.-.-.-]
- Mlab_1258: ABC transporter related protein [K18887]
- Mlab_1257: ABC transporter related protein [K18888]

Compounds on the reference map, across all species:
Orthophosphate; L-Glutamate; D-Glucose; Heme; Manganese; Glycine; Zinc cation; L-Alanine; L-Lysine; L-Aspartate; Glutathione; Sulfate; L-Arginine; L-Glutamine; L-Serine; Copper; L-Ornithine; L-Phenylalanine; Urea; Nitrite; Sucrose; sn-Glycerol 3-phosphate; D-Fructose; Oligopeptide; Dipeptide; Choline; Glycerol; Biotin; D-Ribose; L-Leucine; Putrescine; L-Histidine; myo-Inositol; N-Acetyl-D-glucosamine; L-Proline; L-Amino acid; D-Mannose; Cobalt ion; D-Xylose; L-Valine; Cellobiose; L-Threonine; Maltose; Adenosine; Lactose; Nitrate; Taurine; Riboflavin; L-Arabinose; HCO3-; Nickel; Inosine; Uridine; Spermidine; Thiosulfate; Deoxyguanosine; D-Galacturonate; Lipopolysaccharide; Thiamine; Xylitol; Guanosine; Mannitol; L-Isoleucine; 5-Aminolevulinate; Pectate; Cytidine; Carnitine; L-Cystine; Raffinose; Erythritol; Deoxyuridine; Deoxyadenosine; Betaine; D-Sorbitol; D-Methionine; Phospholipid; Deoxycytidine; Choline sulfate; Cyclomaltodextrin; alpha,alpha-Trehalose; Orthophosphoric monoester; Hydroxyproline; Inositol 1-phosphate; 4-Trimethylammoniobutanoate; 4-Amino-5-hydroxymethyl-2-methylpyrimidine; Sodium cation; Cyanate; D-Allose; Phthalate; Xylobiose; Bacitracin; Chitobiose; Nopaline; D-Rhamnose; Xanthosine; Lipoprotein; Maltotriose; Maltodextrin; Oleandomycin; Isomaltotriose; Digalacturonate; 2-Aminoethylphosphonate; Galactose oligosaccharide; Methyl beta-D-galactoside; (E)-4-(Trimethylammonio)but-2-enoate; Octopine; Ciprofloxacin; Melibiose; Deoxyinosine; Vitamin B12; Fe(III)hydroxamate; Fe(III)dicitrate; Fe-enterobactin; Molybdate; Norfloxacin; Capsular polysaccharide; Lipo-oligosaccharide; Teichoic acid; Hemine; Sparfloxacin; Moxifloxacin; Polymyxin B; Colistin sulfate; Fe2+; Fe3+; Alkanesulfonate; Coelichelin; AI-2; Mannopine; Nickel(2+); N-Formyl-4-amino-5-aminomethyl-2-methylpyrimidine; alpha-1,5-L-Arabinobiose; alpha-1,5-L-Arabinotriose; alpha-1,5-L-Arabinotetraose; Aldotetraouronic acid; Tungstate; D-Galactofuranose; S-Methyl-L-cysteine; Maltotetraose
